Organism: Seleniivibrio woodruffii. Proteins placed by automatic annotation (unreviewed entries).

Sub-pathway: lipid IV(A) from (3R)-3-hydroxytetradecanoyl-[acyl-carrier-protein] and UDP-N-acetyl-alpha-D-glucosamine
Step 2 of 6: UDP-3-O-acyl-N-acetylglucosamine deacetylase (EC 3.5.1.108). Genes: lpxC (C8D98_0151, A0A4R1KEF4)
  a UDP-3-O-[(3R)-3-hydroxyacyl]-N-acetyl-alpha-D-glucosamine + H2O = a UDP-3-O-[(3R)-3-hydroxyacyl]-alpha-D-glucosamine + acetate [RHEA:67816]
Step 6 of 6: tetraacyldisaccharide 4'-kinase (EC 2.7.1.130). Genes: lpxK (C8D98_2446, A0A4R1K5Q4)
  a lipid A disaccharide + ATP = a lipid IVA + ADP + H(+) [RHEA:67840]

Pathway: lipid IV(A) biosynthesis (glycolipid biosynthesis) in Seleniivibrio woodruffii.
